Mismatch repair - Kwoniella dendrophila
KEGG pathway kep03430
Organism: Kwoniella dendrophila (Eukaryotes > Fungi > Basidiomycetes > Tremellomycetes)
Genes are placed on KEGG's reference pathway by orthology. The organism may not use every step.
Class: Genetic Information Processing > Replication and repair

DNA mismatch repair (MMR) is a highly conserved biological pathway that plays a key role in maintaining genomic stability. MMR corrects DNA mismatches generated during DNA replication, thereby preventing mutations from becoming permanent in dividing cells. MMR also suppresses homologous recombination and was recently shown to play a role in DNA damage signaling. Defects in MMR are associated with genome-wide instability, predisposition to certain types of cancer including HNPCC, resistance to certain chemotherapeutic agents, and abnormalities in meiosis and sterility in mammalian systems. The Escherichia coli MMR pathway has been extensively studied and is well characterized. In E. coli, the mismatch-activated MutS-MutL-ATP complex licenses MutH to incise the nearest unmethylated GATC sequence. UvrD and an exonuclease generate a gap. This gap is filled by pol III and DNA ligase. The GATC sites are then methylated by Dam. Several human MMR proteins have been identified based on their homology to E. coli MMR proteins. These include human homologs of MutS and MutL. Although E. coli MutS and MutL proteins are homodimers, human MutS and MutL homologs are heterodimers. The role of hemimethylated dGATC sites as a signal for strand discrimination is not conserved from E. coli to human. Human MMR is presumed to be nick-directed in vivo, and is thought to discriminate daughter and template strands using a strand-specific nick.

## Genes
L201_000655 (91091327): DNA polymerase delta subunit 1 [K02327; EC 2.7.7.7]
L201_000096 (91090768): DNA polymerase delta subunit 2 [K02328]
L201_003115 (91093786): DNA polymerase delta subunit 3 [K03504]
L201_002387 (91093059): DNA polymerase delta subunit 4 [K03505]
L201_007460 (91098128): proliferating cell nuclear antigen [K04802]
L201_003689 (91094359): replication factor A1 [K07466]
L201_005775 (91096445): DNA mismatch repair protein MLH1 [K08734]
L201_007158 (91097827): DNA mismatch repair protein MSH2 [K08735]
L201_002726 (91093398): DNA mismatch repair protein MSH3 [K08736]
L201_000429 (91091101): DNA mismatch repair protein MSH6 [K08737]
L201_003766 (91094436): DNA mismatch repair protein MLH3 [K08739]
L201_004953 (91095623): replication factor A3 [K10740]
L201_006647 (91097316): DNA ligase 1 [K10747; EC 6.5.1.1, 6.5.1.6, 6.5.1.7]
L201_000790 (91091462): replication factor C subunit 1 [K10754]
L201_002962 (91093633): replication factor C subunit 2/4 [K10755]
L201_005552 (91096222): replication factor C subunit 2/4 [K10755]
L201_003200 (91093870): replication factor C subunit 3/5 [K10756]
L201_004674 (91095344): replication factor C subunit 3/5 [K10756]
L201_001174 (91091846): DNA mismatch repair protein PMS2 [K10858]
